RNA processing > RNA surveillance > exosome complex > associated co-factor activities > RNA degradation surveillance factor (SOP1)
Vaccinium macrocarpon, MapMan bin assignment (PLAZA 5.0)

Identifier: 16.4.1.2.4
Parent bin: RNA processing > RNA surveillance > exosome complex > associated co-factor activities

Genes assigned to this bin (1):
- vmacro21123
